# Cell cycle organisation > DNA replication > elongation > DNA polymerase epsilon complex

Organism: Selaginella moellendorffii
Source: MapMan bin assignment (PLAZA 5.0)

Cell cycle organisation > DNA replication > elongation > DNA polymerase epsilon complex > catalytic component POL2/POLE1 (1):
- SMO144G0205

Cell cycle organisation > DNA replication > elongation > DNA polymerase epsilon complex > non-catalytic component Dpb2 (2):
- SMO089G0008
- SMO200G0091

Cell cycle organisation > DNA replication > elongation > DNA polymerase epsilon complex > non-catalytic component Dpb4 (1):
SMO340G0007

Identifier: 13.2.3.3
Parent bin: Cell cycle organisation > DNA replication > elongation
Child terms with annotated genes: Cell cycle organisation > DNA replication > elongation > DNA polymerase epsilon complex > catalytic component POL2/POLE1 (1); Cell cycle organisation > DNA replication > elongation > DNA polymerase epsilon complex > non-catalytic component Dpb2 (2); Cell cycle organisation > DNA replication > elongation > DNA polymerase epsilon complex > non-catalytic component Dpb4 (1)
